Organism: Arabidopsis thaliana
Source: MapMan bin assignment (PLAZA 5.0)

Nucleoporin (1):
EMB3012

Nucleoporin (1):
AT1G73240

MapMan bin: Protein translocation > nucleus > nucleocytoplasmic transport > nuclear pore complex (NPC) > transmembrane ring
Identifier: 23.5.1.1.4
Parent bin: Protein translocation > nucleus > nucleocytoplasmic transport > nuclear pore complex (NPC)
Child terms with annotated genes: Protein translocation > nucleus > nucleocytoplasmic transport > nuclear pore complex (NPC) > transmembrane ring > nucleoporin (GP210) (1); Protein translocation > nucleus > nucleocytoplasmic transport > nuclear pore complex (NPC) > transmembrane ring > nucleoporin (NDC1) (1)
